Organism: Sinocyclocheilus rhinocerous. Proteins placed by automatic annotation (unreviewed entries).

Sub-pathway: phosphatidylethanolamine from CDP-diacylglycerol
Step 2 of 2: phosphatidylserine decarboxylase (EC 4.1.1.65). Genes: pisd (A0A673LP06), PISD (A0A673LYU8)
  a 1,2-diacyl-sn-glycero-3-phospho-L-serine + H(+) = a 1,2-diacyl-sn-glycero-3-phosphoethanolamine + CO2 [RHEA:20828]

Not placed at a step:
Other members. Genes: LOC107729574 (A0A673H9S3), LOC107745977 (A0A673HI46), LOC107756034 (A0A673HUC1), LOC107755133 (A0A673MW68)

Pathway: phosphatidylethanolamine biosynthesis (phospholipid metabolism) in Sinocyclocheilus rhinocerous.
